Methionine and cysteine metabolism in Escherichia coli ERR2221222
Subsystem of AGORA2 Escherichia coli ERR2221222, a genome-scale metabolic model of Escherichia coli ERR2221222, version 2.01. It holds 19 reactions and 17 genes.

- 5 Methyltetrahydropteroyltri L glutamate + S-Adenosyl-L-homocysteine + H+ <=> S-Adenosyl-L-methionine + Tetrahydropteroyltri L glutamate in the cytosol. Methyltransferase (EC 2.1.1.-), encoded by ERR2221222.contigs.RAST.CDS.1005.
- S-Adenosyl-L-homocysteine + H2O <=> Adenine + S-Ribosyl-L-homocysteine in the cytosol. S-adenosylhomocysteine nucleosidase reversible (EC 3.2.2.9), encoded by ERR2221222.contigs.RAST.CDS.3814 and ERR2221222.contigs.RAST.CDS.3814.
- S-Ribosyl-L-homocysteine => 4,5-dihydroxy-2,3-pentanedione + L-homocysteine in the cytosol. S-ribosylhomocysteine cleavage enzyme (EC 4.4.1.21), encoded by ERR2221222.contigs.RAST.CDS.840.
- 5-Methyltetrahydrofolate + L-homocysteine <=> H+ + L-methionine + 5,6,7,8-Tetrahydrofolate in the cytosol. 5-MethyltetrahydrofolateL-homocysteine S-methyltransferase (EC 2.1.1.13), encoded by ERR2221222.contigs.RAST.CDS.2595.
- ATP + H2O + L-methionine => S-Adenosyl-L-methionine + phosphate + Diphosphate in the cytosol. Methionine Adenosyltransferase (EC 2.5.1.6), encoded by ERR2221222.contigs.RAST.CDS.3275.
- L-Methionine Sulfoxide + Reduced thioredoxin <=> H2O + L-methionine + Oxidized thioredoxin in the cytosol. L-methionine-S-oxide reductase, reversible (EC 1.8.4.13, 1.8.4.14), encoded by ERR2221222.contigs.RAST.CDS.2838.
- O-Acetyl-L-serine + Reduced thioredoxin + thiosulfate(2-) <=> Acetate + L-cysteine + H+ + Sulfite + Oxidized thioredoxin in the cytosol. cysteine synthase (Thiosulfate) (EC 2.5.1.47), encoded by ERR2221222.contigs.RAST.CDS.2201.
- L-cysteine + H2O => Hydrogen sulfide + Ammonium + Pyruvate in the cytosol. Cysteine Desulfhydrase (EC 4.4.1.1), encoded by ERR2221222.contigs.RAST.CDS.3370.
- O-Acetyl-L-serine + Hydrogen sulfide => Acetate + L-cysteine + H+ in the cytosol. cysteine synthase (EC 2.5.1.47), encoded by ERR2221222.contigs.RAST.CDS.2201 or ERR2221222.contigs.RAST.CDS.2195.
- O-Acetyl-L-homoserine + L-cysteine => Acetate + L-cystathionine + H+ in the cytosol. O-Acetyl-L-homoserine succinate-lyase (adding cysteine) (EC 2.5.1.48), encoded by ERR2221222.contigs.RAST.CDS.869.
- L-cystathionine + H2O => L-homocysteine + Ammonium + Pyruvate in the cytosol. cystathionine b-lyase (EC 4.4.1.8), encoded by ERR2221222.contigs.RAST.CDS.3370.
- 5 Methyltetrahydropteroyltri L glutamate + L-homocysteine => L-methionine + Tetrahydropteroyltri L glutamate in the cytosol. 5 methyltetrahydropteroyltriglutamate homocysteine S methyltransferase (EC 2.1.1.14), encoded by ERR2221222.contigs.RAST.CDS.1005.
- L-cysteine + O-Succinyl-L-homoserine <=> L-cystathionine + H+ + Succinate in the cytosol. O-succinylhomoserine lyase reversible (EC 4.2.99.9), encoded by ERR2221222.contigs.RAST.CDS.869.
- H2O + O-Succinyl-L-homoserine <=> 2-Oxobutanoate + H+ + Ammonium + Succinate in the cytosol. O-succinylhomoserine lyase (elimination), reversible (EC 4.2.99.9), encoded by ERR2221222.contigs.RAST.CDS.869.
- L-homoserine + Succinyl-CoA => CoA + O-Succinyl-L-homoserine in the cytosol. homoserine O-succinyltransferase (EC 2.3.1.46), encoded by ERR2221222.contigs.RAST.CDS.2590.
- Phosphoadenosine phosphosulfate + Reduced thioredoxin => 2 H+ + adenosine 3,5-bismonophosphate(4-) + Sulfite + Oxidized thioredoxin in the cytosol. RE3009C, encoded by ERR2221222.contigs.RAST.CDS.3569 and unknown gene.
- Acetyl-CoA + L-serine => O-Acetyl-L-serine + CoA in the cytosol. Serine acetyltransferase (EC 2.3.1.30), encoded by ERR2221222.contigs.RAST.CDS.1956.
- 2-keto-4-methylthiobutyrate + L-glutamate => 2-Oxoglutarate + L-methionine in the cytosol. 2-keto-4-methylthiobutyrate transamination (EC 2.6.1.5, 2.6.1.57), encoded by ERR2221222.contigs.RAST.CDS.4162.
- L-serine => Ammonium + Pyruvate in the cytosol. L-Serine Ammonia-Lyase Ec:4.3.1.17, encoded by (ERR2221222.contigs.RAST.CDS.4642 or ERR2221222.contigs.RAST.CDS.3486 or ERR2221222.contigs.RAST.CDS.3609) and (ERR2221222.contigs.RAST.CDS.3486 or ERR2221222.contigs.RAST.CDS.3609 or ERR2221222.contigs.RAST.CDS.4642).

Genes: ERR2221222.contigs.RAST.CDS.1005, ERR2221222.contigs.RAST.CDS.3814, ERR2221222.contigs.RAST.CDS.3370, ERR2221222.contigs.RAST.CDS.2201, ERR2221222.contigs.RAST.CDS.2195, ERR2221222.contigs.RAST.CDS.2590, ERR2221222.contigs.RAST.CDS.3275, ERR2221222.contigs.RAST.CDS.869, ERR2221222.contigs.RAST.CDS.2838, ERR2221222.contigs.RAST.CDS.2595, ERR2221222.contigs.RAST.CDS.3569, ERR2221222.contigs.RAST.CDS.840, ERR2221222.contigs.RAST.CDS.1956, ERR2221222.contigs.RAST.CDS.4162, ERR2221222.contigs.RAST.CDS.4642, ERR2221222.contigs.RAST.CDS.3486, ERR2221222.contigs.RAST.CDS.3609